MapMan bin: Multi-process regulation > circadian clock system
Species: Quercus lobata
Database: MapMan bin assignment (PLAZA 5.0)
Identifier: 27.1
Parent bin: Multi-process regulation
Child terms with annotated genes: Multi-process regulation > circadian clock system > core oscillator protein (LHY/CCA1) (1); Multi-process regulation > circadian clock system > transcriptional CCA1 coregulator (CSU4) (1); Multi-process regulation > circadian clock system > evening oscillator protein (TOC1) (1); Multi-process regulation > circadian clock system > time-of-day-dependent expressed repressor (PRR) (5); Multi-process regulation > circadian clock system > morning element regulation (5); Multi-process regulation > circadian clock system > evening element regulation (14); Multi-process regulation > circadian clock system > circadian clock regulator (TIC) (2); Multi-process regulation > circadian clock system > circadian clock regulator (FIO1) (2); Multi-process regulation > circadian clock system > light-dependent circadian clock regulator (XCT) (3)

Multi-process regulation > circadian clock system > core oscillator protein (LHY/CCA1) (1):
- QL08p047700

Multi-process regulation > circadian clock system > transcriptional CCA1 coregulator (CSU4) (1):
LOC115966028

Multi-process regulation > circadian clock system > evening oscillator protein (TOC1) (1):
LOC115963601

Multi-process regulation > circadian clock system > time-of-day-dependent expressed repressor (PRR) (5):
LOC115976255, PRR5, QL01p035484, QL08p057302, QL08p057307

Multi-process regulation > circadian clock system > morning element regulation (5):
LOC115976309, LOC115995029, QL03p051355, QL06p015741, TCP20

Multi-process regulation > circadian clock system > evening element regulation (14):
BOA, LCL1, LOC115953574, LOC115960620, LOC115969542, LOC115976032, LOC115984289, LOC115988094, LOC115989586, LOC115991597, LOC115992126, QL02p001764, QL05p007842, QL08p063151

Multi-process regulation > circadian clock system > circadian clock regulator (TIC) (2):
- LOC115970748 (protein TIME FOR COFFEE)
- TIC (time for coffee)

Multi-process regulation > circadian clock system > circadian clock regulator (FIO1) (2):
- QL11p049167
- QL11p048584

Multi-process regulation > circadian clock system > light-dependent circadian clock regulator (XCT) (3):
QL11p047573, QL11p047601, QL11p047539
